Organism: Flavobacterium araucananum. Proteins placed by automatic annotation (unreviewed entries).

Sub-pathway: alpha-ribazole from 5,6-dimethylbenzimidazole
Step 1 of 2: nicotinate-nucleotide--dimethylbenzimidazole phosphoribosyltransferase (EC 2.4.2.21). Genes: cobT (B0A64_14870, A0A227P4M3)
  5,6-dimethylbenzimidazole + nicotinate beta-D-ribonucleotide = alpha-ribazole 5'-phosphate + nicotinate + H(+) [RHEA:11196]

Pathway: alpha-ribazole biosynthesis (nucleoside biosynthesis) in Flavobacterium araucananum.
